1,4-dihydroxy-2-naphthoate biosynthesis in Gordonibacter pamelaeae 7-10-1-b

Class: Quinol/quinone metabolism. Proteins placed by automatic annotation (unreviewed entries).

Sub-pathway: 1,4-dihydroxy-2-naphthoate from chorismate
Step 6 of 7: 1,4-dihydroxy-2-naphthoyl-CoA synthase (EC 4.1.3.36). Genes: menB (GPA_27200, D6EAL3)
  2-succinylbenzoyl-CoA + H(+) = 1,4-dihydroxy-2-naphthoyl-CoA + H2O [RHEA:26562]
